# Steroid biosynthesis - Falco peregrinus (peregrine falcon)
KEGG pathway fpg00100
Organism: Falco peregrinus (peregrine falcon) (Eukaryotes > Animals > Birds > Falconiformes)
Projected from a reference pathway through KEGG orthologs, so not all of it need apply to this organism.
Class: Metabolism > Lipid metabolism

Cholesterol biosynthesis, FPP => cholesterol (module M00101, partly present)
Step 1: trans,trans-Farnesyl diphosphate => Presqualene diphosphate. 2 trans,trans-Farnesyl diphosphate <=> Diphosphate + Presqualene diphosphate (R00702, EC 2.5.1.21). Catalysed by farnesyl-diphosphate farnesyltransferase: FDFT1 (101924340).
Step 2: Presqualene diphosphate => Squalene. Presqualene diphosphate + NADPH + H+ <=> Diphosphate + Squalene + NADP+ (R02872, EC 2.5.1.21). Catalysed by farnesyl-diphosphate farnesyltransferase: FDFT1.
Step 3: Squalene => (S)-2,3-Epoxysqualene. Squalene + Oxygen + [Reduced NADPH---hemoprotein reductase] <=> (S)-2,3-Epoxysqualene + [Oxidized NADPH---hemoprotein reductase] + H2O (R02874, EC 1.14.14.17). Catalysed by squalene monooxygenase: SQLE (101920264).
Step 4: (S)-2,3-Epoxysqualene <=> Lanosterol (R03199, EC 5.4.99.7). Catalysed by lanosterol synthase: LSS (101912237).
Step 5: Lanosterol => 4,4-Dimethyl-5alpha-cholesta-8,14,24-trien-3beta-ol. Lanosterol + 3 [Reduced NADPH---hemoprotein reductase] + 3 Oxygen <=> 4,4-Dimethyl-5alpha-cholesta-8,14,24-trien-3beta-ol + Formate + 3 [Oxidized NADPH---hemoprotein reductase] + 4 H2O (R05640, EC 1.14.14.154). Catalysed by sterol 14alpha-demethylase: 101920327.
Step 6: 4,4-Dimethyl-5alpha-cholesta-8,14,24-trien-3beta-ol => 14-Demethyllanosterol. 14-Demethyllanosterol + NADP+ <=> 4,4-Dimethyl-5alpha-cholesta-8,14,24-trien-3beta-ol + NADPH + H+ (R05639, EC 1.3.1.70). Catalysed by Delta14-sterol reductase (lamin-B receptor): LBR (101915288).
Step 7: 14-Demethyllanosterol => 4alpha-Methylzymosterol-4-carboxylate. 14-Demethyllanosterol + 6 Ferrocytochrome b5 + 3 Oxygen + 6 H+ <=> 4alpha-Methylzymosterol-4-carboxylate + 6 Ferricytochrome b5 + 4 H2O (R07509, EC 1.14.18.9). Catalysed by methylsterol monooxygenase: MSMO1 (101914205).
Step 8: 4alpha-Methylzymosterol-4-carboxylate => 3-Keto-4-methylzymosterol. 4alpha-Methylzymosterol-4-carboxylate + NADP+ <=> 3-Keto-4-methylzymosterol + NADPH + H+ + CO2 (R07494, EC 1.1.1.170). Catalysed by sterol-4alpha-carboxylate 3-dehydrogenase (decarboxylating): NSDHL (101921503).
Step 9: 3-Keto-4-methylzymosterol => 4alpha-Methylzymosterol. 3-Keto-4-methylzymosterol + NADPH + H+ <=> 4alpha-Methylzymosterol + NADP+ (R07495, EC 1.1.1.270). Catalysed by 17beta-estradiol 17-dehydrogenase / 3beta-hydroxysteroid 3-dehydrogenase: HSD17B7 (101919410).
Step 10: 4alpha-Methylzymosterol => 4alpha-Carboxy-5alpha-cholesta-8,24-dien-3beta-ol. 4alpha-Methylzymosterol + 6 Ferrocytochrome b5 + 3 Oxygen + 6 H+ <=> 4alpha-Carboxy-5alpha-cholesta-8,24-dien-3beta-ol + 6 Ferricytochrome b5 + 4 H2O (R12403, EC 1.14.18.9). Catalysed by methylsterol monooxygenase: MSMO1.
Step 11: 4alpha-Carboxy-5alpha-cholesta-8,24-dien-3beta-ol => Zymosterone. 4alpha-Carboxy-5alpha-cholesta-8,24-dien-3beta-ol + NADP+ <=> Zymosterone + NADPH + H+ + CO2 (R12404, EC 1.1.1.170). Catalysed by sterol-4alpha-carboxylate 3-dehydrogenase (decarboxylating): NSDHL.
Step 12: Zymosterone => Zymosterol. Zymosterone + NADPH + H+ <=> Zymosterol + NADP+ (R12405, EC 1.1.1.270). Catalysed by 17beta-estradiol 17-dehydrogenase / 3beta-hydroxysteroid 3-dehydrogenase: HSD17B7.
Step 13: Zymosterol <=> 5alpha-Cholest-8-en-3beta-ol. Zymosterol + NADPH + H+ <=> 5alpha-Cholest-8-en-3beta-ol + NADP+ (R07498, EC 1.3.1.72). Catalysed by Delta24-sterol reductase: DHCR24 (101919816).
Step 14: 5alpha-Cholest-8-en-3beta-ol => Lathosterol. Reaction R03353. No gene is listed for this step.
Step 15: Lathosterol => 7-Dehydrocholesterol. Lathosterol + 2 Ferrocytochrome b5 + Oxygen + 2 H+ <=> 7-Dehydrocholesterol + 2 Ferricytochrome b5 + 2 H2O (R07215, EC 1.14.19.20). Catalysed by Delta7-sterol 5-desaturase: SC5D (101920444).
Step 16: 7-Dehydrocholesterol => Cholesterol. Cholesterol + NAD+ <=> 7-Dehydrocholesterol + NADH + H+ (R01451, EC 1.3.1.21). Catalysed by 7-dehydrocholesterol reductase: DHCR7 (101914766). Alternatively: Cholesterol + NADP+ <=> 7-Dehydrocholesterol + NADPH + H+ (R01456, EC 1.3.1.21). Catalysed by 7-dehydrocholesterol reductase: DHCR7.

Further reactions
- Obtusifoliol => 4alpha-Methyl-5alpha-ergosta-8,14,24(28)-trien-3beta-ol. Obtusifoliol + 3 [Reduced NADPH---hemoprotein reductase] + 3 Oxygen <=> 4alpha-Methyl-5alpha-ergosta-8,14,24(28)-trien-3beta-ol + Formate + 3 [Oxidized NADPH---hemoprotein reductase] + 4 H2O (R05731, EC 1.14.14.154). Catalysed by sterol 14alpha-demethylase: 101920327.
- Delta7-Avenasterol => 5-Dehydroavenasterol. Delta7-Avenasterol + 2 Ferrocytochrome b5 + Oxygen + 2 H+ <=> 5-Dehydroavenasterol + 2 Ferricytochrome b5 + 2 H2O (R07486, EC 1.14.19.20). Catalysed by Delta7-sterol 5-desaturase: SC5D.
- 5-Dehydroavenasterol <=> Isofucosterol (R07487, EC 1.3.1.21). Catalysed by 7-dehydrocholesterol reductase: DHCR7.
- Isofucosterol => beta-Sitosterol. Isofucosterol + NADPH + H+ <=> beta-Sitosterol + NADP+ (R07488, EC 1.3.1.-). Catalysed by Delta24-sterol reductase: DHCR24.
- Episterol => 5-Dehydroepisterol. Episterol + 2 Ferrocytochrome b5 + Oxygen + 2 H+ <=> 5-Dehydroepisterol + 2 Ferricytochrome b5 + 2 H2O (R07491, EC 1.14.19.20). Catalysed by Delta7-sterol 5-desaturase: SC5D.
- 5-Dehydroepisterol <=> 24-Methylenecholesterol (R07492, EC 1.3.1.21). Catalysed by 7-dehydrocholesterol reductase: DHCR7.
- 24-Methylenecholesterol => Campesterol. 24-Methylenecholesterol + NADPH + H+ <=> Campesterol + NADP+ (R07493, EC 1.3.1.-). Catalysed by Delta24-sterol reductase: DHCR24.
- Vitamin D3 => Calcidiol. Calcidiol + [Oxidized NADPH---hemoprotein reductase] + H2O <=> Vitamin D3 + [Reduced NADPH---hemoprotein reductase] + Oxygen (R03611, EC 1.14.14.24). Catalysed by vitamin D 25-hydroxylase: 101919940, 25-hydroxylase.
- Episterol => 5,7,24(28)-Ergostatrienol. Episterol + 2 Ferrocytochrome b5 + Oxygen + 2 H+ <=> 5,7,24(28)-Ergostatrienol + 2 Ferricytochrome b5 + 2 H2O (R07505). Catalysed by Delta7-sterol 5-desaturase: SC5D.
- 24-Methylenecholesterol => 24-epi-Campesterol. 24-Methylenecholesterol + NADPH + H+ <=> 24-epi-Campesterol + NADP+ (R11096, EC 1.3.1.-). Catalysed by Delta24-sterol reductase: DHCR24.
- Lanosterol <=> 24,25-Dihydrolanosterol. Lanosterol + NADPH + H+ <=> 24,25-Dihydrolanosterol + NADP+ (R03689, EC 1.3.1.72). Catalysed by Delta24-sterol reductase: DHCR24.
- Lanosterol => 4,4-Dimethyl-5alpha-cholesta-8,14,24-trien-3beta-ol. Lanosterol + 6 Reduced ferredoxin + 6 H+ + 3 Oxygen <=> 4,4-Dimethyl-5alpha-cholesta-8,14,24-trien-3beta-ol + Formate + 6 Oxidized ferredoxin + 4 H2O (R12323, EC 1.14.15.36). Catalysed by sterol 14alpha-demethylase: 101920327.
- 14-Demethyllanosterol <=> 4,4-Dimethyl-5alpha-cholesta-8-en-3beta-ol. 14-Demethyllanosterol + NADPH + H+ <=> 4,4-Dimethyl-5alpha-cholesta-8-en-3beta-ol + NADP+ (R07499, EC 1.3.1.72). Catalysed by Delta24-sterol reductase: DHCR24.
- 7-Dehydrodesmosterol <=> 7-Dehydrocholesterol. 7-Dehydrodesmosterol + NADPH + H+ <=> 7-Dehydrocholesterol + NADP+ (R07507, EC 1.3.1.72). Catalysed by Delta24-sterol reductase: DHCR24.
- Lathosterol <=> 5alpha-Cholesta-7,24-dien-3beta-ol. Lathosterol + NADP+ <=> 5alpha-Cholesta-7,24-dien-3beta-ol + NADPH + H+ (R05703, EC 1.3.1.72). Catalysed by Delta24-sterol reductase: DHCR24.
- Cholesterol <=> Desmosterol. Cholesterol + NADP+ <=> Desmosterol + H+ + NADPH (R01457, EC 1.3.1.72). Catalysed by Delta24-sterol reductase: DHCR24.
- Cholesterol <=> Cholesterol ester. Acyl-CoA + Cholesterol <=> CoA + Cholesterol ester (R01461, EC 2.3.1.26). Catalysed by sterol O-acyltransferase: SOAT1 (101919752).
- Cholesterol ester => Cholesterol. Cholesterol ester + H2O <=> Cholesterol + Fatty acid (R01462, EC 3.1.1.13). Catalysed by lysosomal acid lipase/cholesteryl ester hydrolase: LIPA (101911932), 101911999, 101914762; bile salt-stimulated lipase: CEL (101923857).
- Calcidiol => Secalciferol. Calcidiol + 2 Reduced adrenal ferredoxin + 2 H+ + Oxygen <=> Secalciferol + 2 Oxidized adrenal ferredoxin + H2O (R09516, EC 1.14.15.16). Catalysed by vitamin D3 24-hydroxylase: 101919538.
- Calcitriol => Calcitetrol. Calcitriol + 2 Reduced adrenal ferredoxin + 2 H+ + Oxygen <=> Calcitetrol + 2 Oxidized adrenal ferredoxin + H2O (R09515, EC 1.14.15.16). Catalysed by vitamin D3 24-hydroxylase: 101919538.
